Pathway: Pyruvate metabolism - Eubacterium ventriosum
KEGG pathway evn00620
Organism: Eubacterium ventriosum (Prokaryotes > Bacteria > Clostridia > Eubacterium)
Derived from the reference map by orthology, which does not show that the pathway is active here.
Class: Metabolism > Carbohydrate metabolism

## Phosphate acetyltransferase-acetate kinase pathway, acetyl-CoA => acetate (module M00579, complete in this genome)
(1) Acetyl-CoA <=> Acetyl phosphate. Acetyl-CoA + Orthophosphate <=> CoA + Acetyl phosphate (R00230, EC 2.3.1.8). Catalysed by phosphate acetyltransferase: pta (NQ558_08290).
(2) Acetyl phosphate <=> Acetate. ATP + Acetate <=> ADP + Acetyl phosphate (R00315, EC 2.7.2.1). Catalysed by acetate kinase: NQ558_08295.

## Further reactions
- Pyruvate <=> Acetyl-CoA. 2 Reduced ferredoxin + Acetyl-CoA + CO2 + 2 H+ <=> 2 Oxidized ferredoxin + Pyruvate + CoA (R01196, EC 1.2.7.1). Catalysed by pyruvate ferredoxin oxidoreductase alpha subunit: porA (NQ558_06005); pyruvate ferredoxin oxidoreductase beta subunit: NQ558_06010; pyruvate ferredoxin oxidoreductase gamma subunit: NQ558_05995.
- Pyruvate <=> Phosphoenolpyruvate. ATP + Pyruvate + Orthophosphate <=> AMP + Phosphoenolpyruvate + Diphosphate (R00206, EC 2.7.9.1). Catalysed by pyruvate, orthophosphate dikinase: ppdK (NQ558_06240).
- Phosphoenolpyruvate => Pyruvate. ATP + Pyruvate <=> ADP + Phosphoenolpyruvate (R00200, EC 2.7.1.40). Catalysed by pyruvate kinase: pyk (NQ558_12615).
- Acetyl phosphate => Acetate. Acetyl phosphate + H2O <=> Acetate + Orthophosphate (R00317, EC 3.6.1.7). Catalysed by acylphosphatase: NQ558_06340.
- Acetyl-CoA + Formate <=> Pyruvate. Acetyl-CoA + Formate <=> CoA + Pyruvate (R00212, EC 2.3.1.54). Catalysed by formate C-acetyltransferase: pflB (NQ558_04205).
- Acetyl-CoA => Acetoacetyl-CoA. 2 Acetyl-CoA <=> CoA + Acetoacetyl-CoA (R00238, EC 2.3.1.9). Catalysed by acetyl-CoA C-acetyltransferase: NQ558_06885.
- (S)-Malate <=> Pyruvate. (S)-Malate + NAD+ <=> Pyruvate + CO2 + NADH + H+ (R00214, EC 1.1.1.38). Catalysed by malate dehydrogenase (oxaloacetate-decarboxylating): NQ558_11890.
- Acetyl-CoA => Malonyl-CoA. ATP + Acetyl-CoA + HCO3- <=> ADP + Orthophosphate + Malonyl-CoA (R00742, EC 6.4.1.2). Catalysed by acetyl-CoA carboxylase, biotin carboxylase subunit: NQ558_10430; acetyl-CoA carboxylase biotin carboxyl carrier protein: accB (NQ558_10440).
- Acetyl-CoA => alpha-Isopropylmalate. alpha-Isopropylmalate + CoA <=> Acetyl-CoA + 3-Methyl-2-oxobutanoic acid + H2O (R01213, EC 2.3.3.13). Catalysed by 2-isopropylmalate synthase: NQ558_05535.
- (R)-Lactate <=> Pyruvate. (R)-Lactate + NAD+ <=> Pyruvate + NADH + H+ (R00704, EC 1.1.1.28). Catalysed by D-lactate dehydrogenase: NQ558_05810.
- Oxaloacetate <=> Phosphoenolpyruvate. ATP + Oxaloacetate <=> ADP + Phosphoenolpyruvate + CO2 (R00341, EC 4.1.1.49). Catalysed by phosphoenolpyruvate carboxykinase (ATP): pckA (NQ558_04935).
- Phosphoenolpyruvate => Pyruvate. Nucleoside triphosphate + Pyruvate <=> NDP + Phosphoenolpyruvate (R02320, EC 2.7.1.40). Catalysed by pyruvate kinase: pyk.
- Oxaloacetate => Pyruvate. Oxaloacetate + 2 Sodium cation <=> Pyruvate + CO2 + 2 Sodium cation (R12212, EC 7.2.4.2). Catalysed by oxaloacetate decarboxylase (Na+ extruding) subunit alpha: NQ558_08230; carboxybiotin decarboxylase: NQ558_08225.
- (S)-Malate <=> Fumarate. (S)-Malate <=> Fumarate + H2O (R01082, EC 4.2.1.2). Catalysed by fumarate hydratase subunit alpha: NQ558_02215; fumarate hydratase subunit beta: NQ558_02210.
- (S)-Lactate <=> Pyruvate. (S)-Lactate + NAD+ <=> Pyruvate + NADH + H+ (R00703, EC 1.1.1.27). Catalysed by L-lactate dehydrogenase: NQ558_06545.
- (R)-S-Lactoylglutathione => (R)-Lactate. (R)-S-Lactoylglutathione + H2O <=> Glutathione + (R)-Lactate (R01736, EC 3.1.2.6). Catalysed by hydroxyacylglutathione hydrolase: NQ558_09295.

## Compounds on the reference map, across all species
Pyruvate; Acetyl-CoA; Acetate; Oxaloacetate; Succinate; Formate; Thiamin diphosphate; Phosphoenolpyruvate; Malonyl-CoA; Acetaldehyde; Fumarate; (S)-Malate; (S)-Lactate; Acetyl phosphate; (R)-Lactate; Acetoacetyl-CoA; (S)-Lactaldehyde; Ethanol; Methylglyoxal; (R)-Lactaldehyde; (R)-2-Hydroxybutane-1,2,4-tricarboxylate; (R)-2-Ethylmalate; alpha-Isopropylmalate; Acetylenedicarboxylate; (R)-S-Lactoylglutathione; 2-Hydroxyethylenedicarboxylate; 2-(alpha-Hydroxyethyl)thiamine diphosphate; Acetyl adenylate; 2-Propylmalate; Enzyme N6-(lipoyl)lysine; Enzyme N6-(dihydrolipoyl)lysine; [Dihydrolipoyllysine-residue acetyltransferase] S-acetyldihydrolipoyllysine

## Modules complete in this genome
- Phosphate acetyltransferase-acetate kinase pathway, acetyl-CoA => acetate (M00579)

## Related pathways
- Glycolysis / Gluconeogenesis; Citrate cycle (TCA cycle); Fatty acid biosynthesis; Alanine, aspartate and glutamate metabolism; Glycine, serine and threonine metabolism; Valine, leucine and isoleucine biosynthesis; Lysine biosynthesis; Glyoxylate and dicarboxylate metabolism; Propanoate metabolism; Butanoate metabolism; Nicotinate and nicotinamide metabolism
